Lyases: carbon-nitrogen lyases (EC 4.3) in the metabolic network seed_Seed261594_1 of Bacillus anthracis

- L-ornithine ammonia-lyase (cyclizing; L-proline-forming) (rxn00471): L-ornithine => L-proline + NH4(+) [cytoplasm]. Genes: peg.1149. EC 4.3.1.12
- D-serine ammonia-lyase (rxn00166): D-serine => pyruvate + NH4(+) [cytoplasm]. Genes: peg.1945. EC 4.3.1.18
- L-threonine ammonia-lyase (2-oxobutanoate-forming) (rxn00737): L-threonine => 2-oxobutanoate + NH4(+) [cytoplasm]. Genes: peg.2580 or peg.2006. EC 4.3.1.19, 4.3.1.17
- L-Aspartate-4-semialdehyde hydro-lyase (adding pyruvate and cyclizing) (rxn01644): pyruvate + L-aspartate 4-semialdehyde => H(+) + (S)-2,3-dihydrodipicolinate + 2 H2O [cytoplasm]. Genes: peg.3913. EC 4.3.3.7
- 2-(Nomega-L-arginino)succinate arginine-lyase (fumarate-forming) (rxn00802): H(+) + fumarate + L-arginine <=> Argininosuccinic acid [cytoplasm]. Genes: peg.4814. EC 4.3.2.1
- Pyridoxal 5-phosphate synthase (rxn05144): D-glyceraldehyde 3-phosphate + D-ribulose 5-phosphate + L-glutamine => pyridoxal 5'-phosphate + H(+) + L-glutamate + phosphate + 3 H2O [cytoplasm]. Genes: peg.317 and peg.318. EC 4.3.3.6
- L-serine ammonia-lyase (rxn00165): L-serine => pyruvate + NH4(+) [cytoplasm]. Genes: (peg.3330 and peg.3331) or (peg.4325 and peg.4326). EC 4.3.1.17, 4.3.1.19
- R04558 (rxn03135): 5-[(5-phospho-1-deoxy-D-ribulos-1-ylimino)methylamino]-1-(5-phospho-beta-D-ribosyl)imidazole-4-carboxamide + L-glutamine => 5-amino-1-(5-phospho-beta-D-ribosyl)imidazole-4-carboxamide + D-erythro-1-(imidazol-4-yl)glycerol 3-phosphate + H(+) + L-glutamate [cytoplasm]. Genes: peg.1620 and peg.1622. EC 4.3.2.10
- 1-(5'-Phosphoribosyl)-5-amino-4-(N-succinocarboxamide)-imidazole AMP-lyase (rxn03136): 5-amino-1-(5-phospho-beta-D-ribosyl)imidazole-4-carboxamide + fumarate <=> (2S)-2-[5-amino-1-(5-phospho-beta-D-ribosyl)imidazole-4-carboxamido]succinate [cytoplasm]. Genes: peg.576. EC 4.3.2.2
- N6-(1,2-dicarboxyethyl)AMP AMP-lyase (fumarate-forming) (rxn00800): N6-(1,2-Dicarboxyethyl)-AMP <=> AMP + 4 H(+) + fumarate [cytoplasm]. Genes: peg.576. EC 4.3.2.2
- L-histidine ammonia-lyase (urocanate-forming) (rxn00867): L-histidine => trans-urocanate + NH4(+) [cytoplasm]. Genes: peg.3709. EC 4.3.1.3
- L-Aspartate ammonia-lyase (rxn00347): L-aspartate <=> NH4(+) + fumarate [cytoplasm]. Genes: peg.877 or peg.1959 or peg.3191. EC 4.3.1.1
